Pathway: Retinol metabolism - Aquila chrysaetos chrysaetos (golden eagle)
KEGG pathway achc00830
Organism: Aquila chrysaetos chrysaetos (golden eagle) (Eukaryotes > Animals > Birds > Accipitriformes)
Projected from a reference pathway through KEGG orthologs, so not all of it need apply to this organism.
Class: Metabolism > Metabolism of cofactors and vitamins

## Reactions
beta-Carotene => Retinal. beta-Carotene + Oxygen <=> 2 Retinal (R00032, EC 1.13.11.63). Catalysed by beta-carotene 15,15'-dioxygenase: BCO1 (115346282).
Retinal => Retinoate. Retinal + NAD+ + H2O <=> Retinoate + NADH + H+ (R02123, EC 1.2.1.36). Catalysed by retinal dehydrogenase: ALDH1A1 (115337352), ALDH1A2 (115341215), ALDH1A3 (115341862).
Retinoate => all-trans-Retinoyl-beta-glucuronide. Retinoate + UDP-glucuronate <=> all-trans-Retinoyl-beta-glucuronide + UDP (R02902, EC 2.4.1.17). Catalysed by glucuronosyltransferase: 115342546, 115343050, 115346626.
Retinoate => all-trans-18-Hydroxyretinoic acid. Retinoate + [Reduced NADPH---hemoprotein reductase] + Oxygen <=> all-trans-18-Hydroxyretinoic acid + [Oxidized NADPH---hemoprotein reductase] + H2O (R08390, EC 1.14.14.1, 1.14.14.-). Catalysed by cytochrome P450 family 2 subfamily C: 115341565, 115348476; cytochrome P450 family 3 subfamily A: 115335935, 115335988; cytochrome P450 family 26 subfamily A: 115348542; cytochrome P450 family 26 subfamily B: 115346281; cytochrome P450 family 26 subfamily C: 115348541.
Retinoate => all-trans-5,6-Epoxyretinoic acid. Retinoate + NADPH + H+ + Oxygen <=> all-trans-5,6-Epoxyretinoic acid + NADP+ + H2O (R08391, EC 1.14.14.1). Catalysed by cytochrome P450 family 3 subfamily A: 115335935, 115335988.
Retinoate => all-trans-4-Hydroxyretinoic acid. Retinoate + [Reduced NADPH---hemoprotein reductase] + Oxygen <=> all-trans-4-Hydroxyretinoic acid + [Oxidized NADPH---hemoprotein reductase] + H2O (R08392, EC 1.14.14.1, 1.14.14.-). Catalysed by cytochrome P450 family 2 subfamily C: 115341565, 115348476; cytochrome P450 family 2 subfamily W1: 115335656, 115335658; cytochrome P450 family 3 subfamily A: 115335935, 115335988; cytochrome P450 family 26 subfamily A: 115348542; cytochrome P450 family 26 subfamily B: 115346281; cytochrome P450 family 26 subfamily C: 115348541.
Retinal => Retinoate. Retinal + Oxygen + H2O <=> Retinoate + Hydrogen peroxide (R02125, EC 1.2.3.1). Catalysed by aldehyde oxidase: AOX1 (115342961).
11-cis-Retinal <=> 11-cis-Retinol. 11-cis-Retinol + NAD+ <=> 11-cis-Retinal + NADH + H+ (R03048, EC 1.1.1.315, 1.1.1.-). Catalysed by 11-cis-retinol dehydrogenase / 3alpha-hydroxysteroid dehydrogenase: RDH5 (115350876); retinol dehydrogenase 10: RDH10 (115340028).
11-cis-Retinol => 11-cis-Retinyl palmitate. Palmitoyl-CoA + 11-cis-Retinol <=> CoA + 11-cis-Retinyl palmitate (R08381, EC 2.3.1.76). Catalysed by diacylglycerol O-acyltransferase 1: DGAT1 (115340488).
11-cis-Retinol => 11-cis-Retinyl palmitate. Palmitoylphosphatidylcholine + 11-cis-Retinol <=> 11-cis-Retinyl palmitate + 2-Acyl-sn-glycero-3-phosphocholine (R08389, EC 2.3.1.135). Catalysed by phosphatidylcholine-retinol O-acyltransferase: LRAT (115343577).
11-cis-Retinal <=> 11-cis-Retinol. 11-cis-Retinol + NADP+ <=> 11-cis-Retinal + NADPH + H+ (R08380, EC 1.1.1.-). Catalysed by retinol dehydrogenase 10: RDH10.
9-cis-Retinol <=> 9-cis-Retinal. 9-cis-Retinol + NAD+ <=> 9-cis-Retinal + NADH + H+ (R08382, EC 1.1.1.315). Catalysed by 11-cis-retinol dehydrogenase / 3alpha-hydroxysteroid dehydrogenase: RDH5.
9-cis-Retinal => 9-cis-Retinoic acid. 9-cis-Retinal + Oxygen + H2O <=> 9-cis-Retinoic acid + Hydrogen peroxide (R08384, EC 1.2.3.1). Catalysed by aldehyde oxidase: AOX1.
9-cis-Retinal => 9-cis-Retinoic acid. 9-cis-Retinal + NAD+ + H2O <=> 9-cis-Retinoic acid + NADH + H+ (R08385, EC 1.2.1.36). Catalysed by retinal dehydrogenase: ALDH1A1, ALDH1A2, ALDH1A3.
9-cis-Retinol <=> 9-cis-Retinal. 9-cis-Retinol + NADP+ <=> 9-cis-Retinal + NADPH + H+ (R08383, EC 1.1.1.-). Catalysed by retinol dehydrogenase 12: 115333561.
Retinol <=> Retinal. Retinol + NAD+ <=> Retinal + NADH + H+ (R02124, EC 1.1.1.1, 1.1.1.105). Catalysed by S-(hydroxymethyl)glutathione dehydrogenase / alcohol dehydrogenase: 115340783; retinol dehydrogenase / 3alpha-hydroxysteroid dehydrogenase: 115343118; retinol dehydrogenase 16: 115351358; alcohol dehydrogenase 1/7: 115340754, 115340795; all-trans-retinol dehydrogenase (NAD+): 115340575.
Retinol => Retinyl ester. Acyl-CoA + Retinol <=> CoA + Retinyl ester (R02366, EC 2.3.1.76). Catalysed by diacylglycerol O-acyltransferase 1: DGAT1.
Retinyl ester => Retinol. Retinyl palmitate + H2O <=> Retinol + Hexadecanoic acid (R02368, EC 3.1.1.-). Catalysed by patatin-like phospholipase domain-containing protein 4: PNPLA4 (115334661).
Retinol <=> Retinyl palmitate. Palmitoyl-CoA + Retinol <=> CoA + Retinyl palmitate (R02367, EC 2.3.1.76). Catalysed by diacylglycerol O-acyltransferase 1: DGAT1.
Retinol => all-trans-13,14-Dihydroretinol. all-trans-13,14-Dihydroretinol + Acceptor <=> Retinol + Reduced acceptor (R07163, EC 1.3.99.23). Catalysed by all-trans-retinol 13,14-reductase: 115344351, RETSAT (115349899).
Retinol <=> Retinal. Retinol + NADP+ <=> Retinal + NADPH + H+ (R08379, EC 1.1.1.300, 1.1.1.-). Catalysed by short-chain dehydrogenase/reductase 3: DHRS3 (115342535); retinol dehydrogenase 8: 115344713, RDH8 (115348432), 115349221; retinol dehydrogenase 10: RDH10; retinol dehydrogenase 12: 115333561.
Retinol => Retinyl ester. Phosphatidylcholine + Retinol <=> 2-Acyl-sn-glycero-3-phosphocholine + Retinyl ester (R08387, EC 2.3.1.135). Catalysed by phosphatidylcholine-retinol O-acyltransferase: LRAT.
Retinyl ester => 11-cis-Retinol. Retinyl ester + H2O <=> 11-cis-Retinol + Fatty acid (R08388, EC 3.1.1.64). Catalysed by retinoid isomerohydrolase / lutein isomerase: RPE65 (115349146).
Retinol => all-trans-3,4-Didehydroretinol. Retinol + 2 Reduced adrenal ferredoxin + 2 H+ + Oxygen <=> all-trans-3,4-Didehydroretinol + 2 Oxidized adrenal ferredoxin + 2 H2O (R11952, EC 1.14.19.53). Catalysed by all-trans-retinol 3,4-desaturase: 115343271.
